RNA processing > pre-mRNA splicing > U2-type-intron-specific major spliceosome > U2 small nuclear ribonucleoprotein particle (snRNP) > splicing factor 3B complex > component SF3B6
Oropetium thomaeum, MapMan bin assignment (PLAZA 5.0)

Identifier: 16.2.1.2.4.6
Parent bin: RNA processing > pre-mRNA splicing > U2-type-intron-specific major spliceosome > U2 small nuclear ribonucleoprotein particle (snRNP) > splicing factor 3B complex

Genes assigned to this bin (1):
- Ot_Chr10_g17054
